Glycogen biosynthesis in Leptotrichia trevisanii

Class: Glycan biosynthesis. Proteins placed by automatic annotation (unreviewed entries).

Member: glucose-1-phosphate adenylyltransferase (EC 2.7.7.27). Genes: glgC (JMUB3870_2101, A0A510KNA5)
  alpha-D-glucose 1-phosphate + ATP + H(+) = ADP-alpha-D-glucose + diphosphate [RHEA:12120]
Member: starch synthase (EC 2.4.1.21). Genes: glgA (JMUB3870_2100, A0A510K2R6)
  [(1->4)-alpha-D-glucosyl](n) + ADP-alpha-D-glucose = [(1->4)-alpha-D-glucosyl](n+1) + ADP + H(+) [RHEA:18189]
